RPL24: predicted functional interactions
Reactome functional interaction network. Organism: Homo sapiens.

RPL24 has a predicted functional interaction (classifier score) with COPS5 (0.89), DRG1 (0.89), EEF1A2 (0.90), EIF3G (0.88), EIF4B (0.90), EIF5A (0.90), EIF6 (0.95), IARS1 (0.88), NARS1 (0.91), RACK1 (1.00), RPL10L (0.99), RPL26L1 (1.00), RPL36AL (1.00), RPL39L (0.96), RPL3L (0.99), RPLP0P6 (0.98), RPS10P5 (0.95), RPS26P11 (0.93), RPS27L (0.97), RPS4Y2 (0.96), SERBP1 (0.94), SYNCRIP (0.92).